Pathway: Galactose metabolism - Novosphingobium olei
KEGG pathway nol00052
Organism: Novosphingobium olei (Prokaryotes > Bacteria > Alphaproteobacteria > Novosphingobium)
The steps and any description are KEGG's general ones. This genome's genes are matched to them by orthology.
Only part of this genome's gene assignments is listed here.
Class: Metabolism > Carbohydrate metabolism

Reactions:
* UDP-alpha-D-galactose <=> UDP-glucose. UDP-glucose <=> UDP-alpha-D-galactose (R00291, EC 5.1.3.2). Catalysed by UDP-glucose 4-epimerase: galE (NSDW_36700).
* D-Glucose 1-phosphate <=> UDP-glucose. UTP + D-Glucose 1-phosphate <=> Diphosphate + UDP-glucose (R00289, EC 2.7.7.9). Catalysed by UTP--glucose-1-phosphate uridylyltransferase: galU (NSDW_00770).
